Pathway: Human papillomavirus infection - Sorex araneus (European shrew)
KEGG pathway sara05165
Organism: Sorex araneus (European shrew) (Eukaryotes > Animals > Mammals > Eulipotyphla)
Derived from the reference map by orthology, which does not show that the pathway is active here.
Class: Human Diseases > Infectious disease: viral

Interactions and regulation (reference wiring, genes placed by orthology):
  Key: -> activation, -| inhibition, => induced expression, =| repressed expression, --- binding, -+- dissociation, ..> indirect effect, -/- lost interaction, ... state change.
  WNT1 group (WNT1, WNT2B, WNT2, WNT3, WNT3A, WNT4, WNT5A, WNT5B, WNT6, WNT7B, WNT7A, WNT8B, WNT8A, WNT9A, WNT9B, WNT10A, WNT10B, WNT11, WNT16) -> FZD7 group (FZD7, FZD1, FZD2, FZD3, FZD4, FZD5, FZD6, FZD9, FZD10)
  FZD7 group -> DVL1/DVL2/DVL3
  DVL1/DVL2/DVL3 -| GSK3B
  the complex of GSK3B + AXIN1/AXIN2 + APC2/APC -| CTNNB1
  the complex of PARD6A/PARD6G/PARD6B + PRKCI/PRKCZ + CDC42 + PARD3 --- the complex of MAGI1 + PTEN
  UBE3A -| the complex of CRB3 + PATJ + PALS1; the complex of MAGI1 + PTEN; the complex of SCRIB + DLG1 group (DLG1, DLG2, DLG3, 101559195 [DLG2]) + LLGL1/LLGL2
  TLR3 -> TICAM1
  TICAM1 -> TRAF3
  TRAF3 -> the complex of IKBKE + TBK1
  the complex of IKBKE + TBK1 -> IRF3
  IRF3 => IFNB1
  UBE3A -> CTNNB1
  CTNNB1 --- TERT
  TERT --- TCF7/TCF7L1/TCF7L2
  EP300/CREBBP -> TP53
  TADA3 -> TP53
  VWF group (VWF, THBS1, THBS4, COMP, THBS2, THBS3, FN1, COL1A2, COL1A1, COL2A1, COL4A5, COL4A6, COL4A4, COL4A3, COL4A2, COL4A1, COL6A2, COL6A1, COL6A6, COL6A5, COL6A3, COL9A1, COL9A2, COL9A3, LAMA1, LAMA2, LAMA3, LAMA5, LAMA4, LAMB1, LAMB2, LAMB3, LAMB4, LAMC1, LAMC3, CHAD, RELN, SPP1, VTN, TNC, TNXB, TNR, TNN, IBSP, 101554454 [COL6A]) -> the complex of ITGA1 group (ITGA1, ITGA2, ITGA2B, ITGA3, ITGA4, ITGA5, ITGA6, ITGA7, ITGA8, ITGA9, ITGA10, ITGA11, ITGAV) + ITGB1 group (ITGB1, ITGB3, ITGB4, ITGB5, ITGB6, ITGB7, ITGB8) + PTK2
  TNF -> TNFRSF1A
  TRADD -> FADD
  FADD -> CASP8
  CASP8 -> CASP3
  PTK2 -> PXN
  PTEN -| Phosphatidylinositol-3,4,5-trisphosphate
  Phosphatidylinositol-3,4,5-trisphosphate -> AKT1/AKT3/AKT2
  AKT1/AKT3/AKT2 -| the complex of TSC1 + TSC2; FOXO1
  AKT1/AKT3/AKT2 -| BAD; GSK3B (phosphorylation)
  AKT1/AKT3/AKT2 -> IKBKG/CHUK/IKBKB; MDM2 (phosphorylation)
  AKT1/AKT3/AKT2 -> VEGFA (indirect effect)
  the complex of TSC1 + TSC2 -| RHEB
  RHEB -> MTOR
  MTOR -> RPS6KB2/RPS6KB1 (phosphorylation)
  MTOR -| EIF4EBP1 (phosphorylation)
  IKBKG/CHUK/IKBKB -> NFKB1/RELA (indirect effect)
  GSK3B -| CCND1 (phosphorylation)
  FOXO1 => CDKN1B; CDKN1A
  CDKN1A -| the complex of CDK2 + CCNE2/CCNE1
  the complex of CDK2 + CCNE2/CCNE1 -> RB1/RBL1/RBL2
  RB1/RBL1/RBL2 -+- E2F1
  E2F1 => CCNA1/CCNA2; CCNE2/CCNE1
  CDKN1B -| the complex of CDK4/CDK6 + CCND1/CCND2/CCND3; the complex of CDK2 + CCNE2/CCNE1
  the complex of CDK4/CDK6 + CCND1/CCND2/CCND3 -> RB1/RBL1/RBL2
  MDM2 -| TP53
  UBE3A -| the complex of TSC1 + TSC2 (phosphorylation)
  PPP2CB group (PPP2CB, PPP2CA, PPP2R1A, PPP2R1B, PPP2R2B, PPP2R2C, PPP2R2A, PPP2R2D, PPP2R3A, PPP2R3C, PPP2R5C, PPP2R5B, PPP2R5D, PPP2R5A, PPP2R5E, 101558753 [PPP2C], 101544934 [PPP2R2]) -| AKT1/AKT3/AKT2
  UBE3A -| TP53
  TP53 => CDKN1B; CDKN1A
  PSMC1 -> RB1/RBL1/RBL2
  PDGFRB -> PIK3CB group (PIK3CB, PIK3CD, PIK3CA, PIK3R2, PIK3R1, PIK3R3); GRB2
  PIK3CB group -> Phosphatidylinositol-3,4,5-trisphosphate
  GRB2 -> SOS1/SOS2
  SOS1/SOS2 -> HRAS/KRAS/NRAS
  HRAS/KRAS/NRAS -> RAF1
  RAF1 -> MAP2K1/MAP2K2 (phosphorylation)
  MAP2K1/MAP2K2 -> MAPK1/MAPK3/101541587 [ERK] (phosphorylation)
  EGF -> EGFR
  EGFR -> GRB2
  EGFR => PTGS2
  EGFR -> PIK3CB group (indirect effect)
  PTGS2 -> Prostaglandin E2
  ATP6V1A group (ATP6V1A, ATP6V1B1, ATP6V1B2, ATP6V1C2, ATP6V1C1, ATP6V1D, ATP6V1E2, ATP6V1E1, ATP6V1F, ATP6V1G3, ATP6V1G2, ATP6V1G1, ATP6V1H, ATP6V0A2, ATP6V0A4, ATP6V0A1, TCIRG1, ATP6V0D1, ATP6V0D2, ATP6V0E2, ATP6V0E1, ATP6V0C, ATP6V0B, ATP6AP1, 101548021 [ATPeV1D], 101554323 [ATPeV1G], 101542203 [ATPeV0D], 101549531 [ATPeV0C]) -| EGFR
  UBE3A -| NFX1
  NFX1 =| TERT
  the complex of HDAC2/HDAC1/101538240 [HDAC1_2] + CHD4 -| IRF1
  IRF1 => IFNB1
  Prostaglandin E2 -> PTGER4
  PTGER4 -> 101539470 [GNAS]
  101539470 [GNAS] -> 3',5'-Cyclic AMP (indirect effect)
  3',5'-Cyclic AMP -> PRKACB group (PRKACB, PRKACA, 101546696 [PKA], 101554719 [PKA])
  PRKACB group -> CREB1 group (CREB1, CREB3L3, CREB3L1, CREB3, CREB3L4, CREB3L2, CREB5)
  PRKACB group -| BAX (phosphorylation)
  CREB1 group => PTGER4
  IFNB1/101549593 [IFNA] -> the complex of IFNAR1 + IFNAR2
  the complex of IFNAR1 + IFNAR2 -> STAT2
  the complex of IFNAR1 + IFNAR2 --- JAK1; TYK2
  STAT2 --- STAT1
  STAT1 --- STAT2
  IRF9 --- the complex of STAT1 + STAT2
  the complex of STAT1 + STAT2 => EIF2AK2; MX1/MX2; ISG15/101553986 [ISG15]
  JAG1 -> NOTCH1 group (NOTCH1, NOTCH2, NOTCH3, NOTCH4)
  MFNG/LFNG/RFNG -| NOTCH1 group
  the complex of NFX1 + PSEN1 => NOTCH1 group (indirect effect)
  the complex of NOTCH1 group + RBPJ/RBPJL/101554658 [RBPSUH] + MAML1/MAML3/MAML2 => HES1 group (HES1, HES7, HES6, HES3); HEY2/HEYL/HEY1

Genes:
  WNT2B (101542782): protein Wnt-2b [K00182]
  WNT2 (101551266): protein Wnt-2 [K00182]
  WNT3 (101538754): proto-oncogene Wnt-3 [K00312]
  WNT3A (101557532): protein Wnt-3a [K00312]
  WNT4 (101541062): protein Wnt-4 [K00408]
  WNT5A (101544811): protein Wnt-5a isoform X1 [K00444]
  WNT5B (101545125): protein Wnt-5b [K00444]
  WNT6 (101552930): protein Wnt-6 [K00445]
  WNT7B (101551490): protein Wnt-7b [K00572]
  WNT7A (101557455): protein Wnt-7a [K00572]
  WNT8B (101537855): protein Wnt-8b [K00714]
  WNT8A (101544351): protein Wnt-8a [K00714]
  PKM (101539691): pyruvate kinase PKM isoform X1 [K00873; EC 2.7.1.40]
  PIK3CB (101542917): phosphatidylinositol 4,5-bisphosphate 3-kinase catalytic subunit beta isoform isoform X1 [K00922; EC 2.7.1.153]
  PIK3CD (101548304): phosphatidylinositol 4,5-bisphosphate 3-kinase catalytic subunit delta isoform [K00922; EC 2.7.1.153]
  PIK3CA (101556597): phosphatidylinositol 4,5-bisphosphate 3-kinase catalytic subunit alpha isoform [K00922; EC 2.7.1.153]
  WNT9A (101548323): protein Wnt-9a [K01064]
  WNT9B (101550368): protein Wnt-9b [K01064]
  PTEN (101558235): phosphatidylinositol 3,4,5-trisphosphate 3-phosphatase and dual-specificity protein phosphatase PTEN [K01110; EC 3.1.3.16, 3.1.3.48, 3.1.3.67]
  WNT10A (101540942): protein Wnt-10a [K01357]
  WNT10B (101557372): protein Wnt-10b [K01357]
  WNT11 (101537834): protein Wnt-11 [K01384]
  WNT16 (101549154): protein Wnt-16 [K01558]
  APC2 (101536960): adenomatous polyposis coli protein 2 [K02085]
  APC (101550252): adenomatous polyposis coli protein [K02085]
  CDK4 (101559274): cyclin-dependent kinase 4 [K02089; EC 2.7.11.22]
  CDK6 (101556590): cyclin-dependent kinase 6 [K02091; EC 2.7.11.22]
  CTNNB1 (101538379): catenin beta-1 [K02105]
  ATP6V1H (101543620): V-type H+-transporting ATPase subunit H [K02144]
  ATP6V1A (101541862): V-type H+-transporting ATPase subunit A [K02145; EC 7.1.2.2]
  101542203: V-type H+-transporting ATPase subunit d [K02146]
  ATP6V0D1 (101554436): V-type H+-transporting ATPase subunit d [K02146]
  ATP6V0D2 (101558300): V-type H+-transporting ATPase subunit d [K02146]
  ATP6V1B1 (101542582): V-type proton ATPase subunit B, kidney isoform [K02147]
  ATP6V1B2 (101547059): V-type proton ATPase subunit B, brain isoform [K02147]
  ATP6V1C2 (101539775): V-type H+-transporting ATPase subunit C [K02148]
  ATP6V1C1 (101548390): V-type H+-transporting ATPase subunit C [K02148]
  101548021: V-type H+-transporting ATPase subunit D [K02149]
  ATP6V1D (101552820): V-type H+-transporting ATPase subunit D [K02149]
  ATP6V1E2 (101542770): V-type H+-transporting ATPase subunit E [K02150]
  ATP6V1E1 (101552927): V-type H+-transporting ATPase subunit E [K02150]
  ATP6V1F (101541960): V-type H+-transporting ATPase subunit F [K02151]
  ATP6V1G3 (101540479): V-type H+-transporting ATPase subunit G [K02152]
  101554323: V-type H+-transporting ATPase subunit G [K02152]
  ATP6V1G2 (101557757): V-type H+-transporting ATPase subunit G [K02152]
  ATP6V1G1 (101559365): V-type H+-transporting ATPase subunit G [K02152]
  ATP6V0E2 (101545052): V-type H+-transporting ATPase subunit e [K02153]
  ATP6V0E1 (101550774): V-type H+-transporting ATPase subunit e [K02153]
  ATP6V0A2 (101539073): V-type proton ATPase 116 kDa subunit a isoform 2 [K02154]
  ATP6V0A4 (101553257): V-type proton ATPase 116 kDa subunit a isoform 4 [K02154]
  ATP6V0A1 (101553950): V-type proton ATPase 116 kDa subunit a isoform 1 isoform X1 [K02154]
  TCIRG1 (101554783): V-type proton ATPase 116 kDa subunit a isoform 3 [K02154]
  101549531: V-type H+-transporting ATPase 16kDa proteolipid subunit [K02155]
  ATP6V0C (101558947): V-type H+-transporting ATPase 16kDa proteolipid subunit [K02155]
  AXIN1 (101552077): axin-1 [K02157]
  BAD (101549930): bcl2-associated agonist of cell death [K02158]
  BAX (101540951): apoptosis regulator BAX isoform X1 [K02159]
  CASP3 (101539340): caspase-3 [K02187; EC 3.4.22.56]
  CDK2 (101544122): cyclin-dependent kinase 2 isoform X2 [K02206; EC 2.7.11.22]
  FZD2 (101545544): frizzled-2 [K02235]
  FZD3 (101556188): frizzled-3 [K02329]
  DVL1 (101541600): segment polarity protein dishevelled homolog DVL-1 isoform X2 [K02353]
  DVL2 (101544146): segment polarity protein dishevelled homolog DVL-2 [K02353]
  DVL3 (101549958): segment polarity protein dishevelled homolog DVL-3 [K02353]
  FZD4 (101539988): frizzled-4 [K02354]
  FADD (101537769): FAS-associated death domain protein [K02373]
  FZD5 (101546854): frizzled-5 [K02375]
  FZD6 (101548121): frizzled-6 [K02376]
  FZD7 (101544647): frizzled-7 [K02432]
  FZD1 (101547645): frizzled-1 [K02432]
  NFKB1 (101549580): nuclear factor NF-kappa-B p105 subunit [K02580]
  NOTCH1 (101545240): neurogenic locus notch homolog protein 1 [K02599]
  TCF7 (101540913): transcription factor 7 [K02620]
  PIK3R2 (101540938): phosphatidylinositol 3-kinase regulatory subunit beta [K02649]
  PIK3R1 (101541868): phosphatidylinositol 3-kinase regulatory subunit alpha isoform X1 [K02649]
  PIK3R3 (101547106): phosphatidylinositol 3-kinase regulatory subunit gamma isoform X1 [K02649]
  HRAS (101546777): GTPase HRas [K02833]
  FZD9 (101544648): frizzled-9 [K02842]
  FZD10 (101556629): frizzled-10 [K02842]
  PSMC1 (101553691): 26S proteasome regulatory subunit T2 [K03062]
  GSK3B (101536841): glycogen synthase kinase-3 beta isoform X1 [K03083; EC 2.7.11.26]
  SOS1 (101550972): LOW QUALITY PROTEIN: son of sevenless homolog 1 [K03099]
  SOS2 (101555769): son of sevenless homolog 2 isoform X1 [K03099]
  TBPL2 (101543961): TATA box-binding protein-like protein 2 [K03120]
  TBP (101548430): TATA-box-binding protein [K03120]
  TBPL1 (101551749): TATA box-binding protein-like protein 1 [K03120]
  TNF (101558664): tumor necrosis factor [K03156]
  TNFRSF1A (101541261): tumor necrosis factor receptor superfamily member 1A [K03158]
  TRADD (101557571): tumor necrosis factor receptor type 1-associated DEATH domain protein [K03171]
  TRAF3 (101538970): TNF receptor-associated factor 3 isoform X1 [K03174]
  WNT1 (101557092): proto-oncogene Wnt-1 [K03209]
  PPP2R1A (101557020): serine/threonine-protein phosphatase 2A 65 kDa regulatory subunit A alpha isoform [K03456]
  PPP2R1B (101558490): serine/threonine-protein phosphatase 2A 65 kDa regulatory subunit A beta isoform [K03456]
  ATP6V0B (101536866): V-type H+-transporting ATPase 21kDa proteolipid subunit [K03661]
  ATP6AP1 (101538345): V-type proton ATPase subunit S1 [K03662]
  VWF (101540741): von Willebrand factor [K03900]
  PARD3 (101553504): partitioning defective 3 homolog isoform X1 [K04237]
  PTGER4 (101542741): prostaglandin E2 receptor EP4 subtype [K04261]
  PRKACB (101539926): cAMP-dependent protein kinase catalytic subunit beta isoform X1 [K04345; EC 2.7.11.11]
  101546696: protein kinase A [K04345; EC 2.7.11.11]
  101554719: protein kinase A [K04345; EC 2.7.11.11]
  PRKACA (101555578): cAMP-dependent protein kinase catalytic subunit alpha isoform X1 [K04345; EC 2.7.11.11]
  PPP2R2B (101538755): serine/threonine-protein phosphatase 2A 55 kDa regulatory subunit B beta isoform [K04354]
  PPP2R2C (101539891): protein phosphatase 2, regulatory subunit B, gamma [K04354]
  PPP2R2A (101542532): serine/threonine-protein phosphatase 2A 55 kDa regulatory subunit B alpha isoform isoform X1 [K04354]
  101544934: serine/threonine-protein phosphatase 2A 55 kDa regulatory subunit B beta isoform-like [K04354]
  PPP2R2D (101545349): serine/threonine-protein phosphatase 2A 55 kDa regulatory subunit B delta isoform [K04354]
  EGF (101541792): pro-epidermal growth factor [K04357]
  EGFR (101552863): epidermal growth factor receptor [K04361; EC 2.7.10.1]
  GRB2 (101544020): growth factor receptor-bound protein 2 isoform X1 [K04364]
  RAF1 (101545329): RAF proto-oncogene serine/threonine-protein kinase isoform X1 [K04366; EC 2.7.11.1]
  MAP2K1 (101550720): dual specificity mitogen-activated protein kinase kinase 1 [K04368; EC 2.7.12.2]
  MAP2K2 (101555057): dual specificity mitogen-activated protein kinase kinase 2 [K04369; EC 2.7.12.2]
  101541587: mitogen-activated protein kinase 1-like [K04371; EC 2.7.11.24]
  MAPK1 (101545848): mitogen-activated protein kinase 1 isoform X1 [K04371; EC 2.7.11.24]
  MAPK3 (101559341): mitogen-activated protein kinase 3 isoform X1 [K04371; EC 2.7.11.24]
  PPP2CB (101550757): serine/threonine-protein phosphatase 2A catalytic subunit beta isoform [K04382; EC 3.1.3.16]
  PPP2CA (101558333): serine/threonine-protein phosphatase 2A catalytic subunit alpha isoform [K04382; EC 3.1.3.16]
  101558753: serine/threonine-protein phosphatase PP1 isozyme 2-like [K04382; EC 3.1.3.16]
  AXIN2 (101542438): axin-2 [K04385]
  CDC42 (101540617): cell division control protein 42 homolog isoform X1 [K04393]
  CASP8 (101543078): caspase-8 [K04398; EC 3.4.22.61]
  TP53 (101558045): cellular tumor antigen p53 isoform X1 [K04451]
  AKT1 (101543096): RAC-alpha serine/threonine-protein kinase isoform X1 [K04456; EC 2.7.11.1]
  AKT3 (101543371): RAC-gamma serine/threonine-protein kinase isoform X1 [K04456; EC 2.7.11.1]
  AKT2 (101559009): RAC-beta serine/threonine-protein kinase isoform X2 [K04456; EC 2.7.11.1]
  CHUK (101538389): inhibitor of nuclear factor kappa-B kinase subunit alpha [K04467; EC 2.7.11.10]
  TCF7L1 (101550691): transcription factor 7-like 1 [K04490]
  TCF7L2 (101546297): transcription factor 7-like 2 isoform X2 [K04491]
  EP300 (101542504): histone acetyltransferase p300 [K04498; EC 2.3.1.48]
  CREBBP (101558222): CREB-binding protein [K04498; EC 2.3.1.48]
  CCND1 (101555422): G1/S-specific cyclin-D1 [K04503]
  PSEN1 (101541977): presenilin-1 isoform X1 [K04505; EC 3.4.23.-]
  101539470: guanine nucleotide-binding protein G(s) subunit alpha isoform X1 [K04632]
  THBS4 (101546221): thrombospondin-4 [K04659]
  COMP (101547620): cartilage oligomeric matrix protein [K04659]
  THBS2 (101548521): thrombospondin-2 [K04659]
  THBS3 (101557016): thrombospondin-3 isoform X1 [K04659]
  RBL1 (101537391): retinoblastoma-like protein 1 [K04681]
  RPS6KB2 (101550456): ribosomal protein S6 kinase beta-2 [K04688; EC 2.7.11.1]
  RPS6KB1 (101553684): ribosomal protein S6 kinase beta-1 isoform X1 [K04688; EC 2.7.11.1]
  IRF9 (101556712): interferon regulatory factor 9 [K04693]
  ATM (101538280): serine-protein kinase ATM [K04728; EC 2.7.11.1]
  RELA (101543163): transcription factor p65 [K04735]
  PDGFRB (101540263): platelet-derived growth factor receptor beta [K05089; EC 2.7.10.1]
  IFNAR1 (101558656): interferon alpha/beta receptor 1 [K05130]
  IFNAR2 (101559190): interferon alpha/beta receptor 2 [K05131]
  TLR3 (101552190): toll-like receptor 3 [K05401]
  TBK1 (101542553): serine/threonine-protein kinase TBK1 isoform X2 [K05410; EC 2.7.11.10]
  IRF3 (101542890): interferon regulatory factor 3 [K05411]
  101549593: interferon alpha [K05414]
  IFNB1 (101548268): interferon beta [K05415]
  VEGFA (101548477): vascular endothelial growth factor A isoform X3 [K05448]
  MAGI1 (101548409): atrophin-1 interacting protein 3 (BAI1-associated protein 1) [K05631]
  LAMC1 (101547700): laminin, gamma 1 [K05635]
  LAMB1 (101537613): laminin subunit beta-1 [K05636]
  LAMA1 (101537837): laminin subunit alpha-1 [K05637]
  LAMA2 (101555992): laminin subunit alpha-2 [K05637]
  FN1 (101549777): fibronectin [K05717]
  ITGB1 (101540720): integrin beta-1 [K05719]
  PTK2 (101540332): focal adhesion kinase 1 [K05725; EC 2.7.10.2]
  PXN (101540304): paxillin [K05760]
  TICAM1 (101557102): TIR domain-containing adapter molecule 1 [K05842]
  CREB1 (101552417): cyclic AMP-responsive element-binding protein 1 isoform X1 [K05870]
  MFNG (101541708): fringe [K05948; EC 2.4.1.222]
  LFNG (101545521): fringe [K05948; EC 2.4.1.222]
  RFNG (101554530): fringe [K05948; EC 2.4.1.222]
  JAG1 (101544356): protein jagged-1 [K06052]
  RBPJ (101537110): LOW QUALITY PROTEIN: recombining binding protein suppressor of hairless [K06053]
  101554658: LOW QUALITY PROTEIN: uncharacterized protein LOC101554658 [K06053]
  RBPJL (101555510): recombining binding protein suppressor of hairless-like protein [K06053]
  HES1 (101555081): transcription factor HES-1 [K06054]
  MAML1 (101547255): mastermind [K06061]
  MAML3 (101548482): mastermind [K06061]
  MAML2 (101555092): mastermind [K06061]
  101538240: histone deacetylase 1/2 [K06067; EC 3.5.1.98]
  HDAC2 (101538340): histone deacetylase 2 [K06067; EC 3.5.1.98]
  HDAC1 (101555781): histone deacetylase 1 [K06067; EC 3.5.1.98]
  PRKCI (101557914): LOW QUALITY PROTEIN: protein kinase C iota type [K06069; EC 2.7.11.13]
  CRB3 (101552051): crumbs 3 [K06090]
  PALS1 (101553085): MAGUK p55 subfamily member 5 [K06091]
  PATJ (101546629): InaD-like protein [K06092]
  PARD6A (101552852): partitioning defective 6 homolog alpha isoform X1 [K06093]
  PARD6G (101553237): partitioning defective 6 homolog gamma [K06093]
  PARD6B (101554517): partitioning defective 6 homolog beta [K06093]
  LLGL1 (101549203): lethal(2) giant larvae protein homolog 1 [K06094]
  LLGL2 (101559076): lethal(2) giant larvae protein homolog 2 [K06094]
  COL1A2 (101537258): collagen alpha-2(I) chain [K06236]
  COL1A1 (101547414): collagen alpha-1(I) chain [K06236]
  COL4A5 (101540808): collagen alpha-5(IV) chain [K06237]
  COL4A6 (101541335): collagen alpha-6(IV) chain [K06237]
  COL4A4 (101543125): collagen alpha-4(IV) chain [K06237]
  COL4A3 (101543392): collagen alpha-3(IV) chain [K06237]
  COL4A2 (101551980): collagen alpha-2(IV) chain [K06237]
  COL4A1 (101552244): collagen alpha-1(IV) chain [K06237]
  COL6A2 (101537888): collagen alpha-2(VI) chain isoform X1 [K06238]
  COL6A1 (101538317): collagen alpha-1(VI) chain [K06238]
  COL6A6 (101553931): collagen alpha-6(VI) chain [K06238]
  COL6A5 (101554198): LOW QUALITY PROTEIN: collagen alpha-5(VI) chain [K06238]
  101554454: collagen alpha-4(VI) chain-like [K06238]
  COL6A3 (101558515): collagen alpha-3(VI) chain [K06238]
  LAMA3 (101543985): laminin subunit alpha-3 [K06240]
  LAMA5 (101550991): laminin subunit alpha-5 [K06240]
  LAMA4 (101537541): laminin subunit alpha-4 [K06241]
  LAMB2 (101537850): laminin subunit beta-2 [K06243]
  LAMB3 (101551415): laminin subunit beta-3 [K06244]
  LAMB4 (101559369): laminin subunit beta-4 [K06245]
  LAMC3 (101538549): laminin subunit gamma-3 [K06247]
  CHAD (101546635): chondroadherin [K06248]
  RELN (101542378): reelin [K06249; EC 3.4.21.-]
  SPP1 (101545777): secreted phosphoprotein 1 [K06250]
  VTN (101554648): vitronectin [K06251]
  TNC (101538828): tenascin [K06252]
  TNXB (101550647): tenascin [K06252]
  TNR (101555402): tenascin [K06252]
  TNN (101555915): tenascin [K06252]
  IBSP (101538018): integrin binding sialoprotein [K06253]
  ITGA2B (101552061): integrin alpha-IIb [K06476]
  ITGA1 (101550678): integrin alpha-1 [K06480]
  ITGA2 (101551216): integrin alpha-2 [K06481]
  ITGA3 (101539335): integrin alpha-3 [K06482]
  ITGA4 (101550644): integrin alpha-4 [K06483]
  ITGA5 (101548089): LOW QUALITY PROTEIN: integrin alpha-5 [K06484]
  ITGA6 (101557845): integrin alpha-6 [K06485]
  ITGAV (101553309): LOW QUALITY PROTEIN: integrin alpha-V [K06487]
  ITGB3 (101558008): integrin beta-3 [K06493]
  ITGB4 (101557998): integrin beta-4 [K06525]
  ITGA7 (101541486): integrin alpha-7 isoform X1 [K06583]
  ITGA8 (101551907): integrin alpha-8 isoform X1 [K06584]
  ITGA9 (101544896): integrin alpha-9 [K06585]
  ITGA10 (101543947): integrin alpha-10 [K06586]
  ITGA11 (101547463): LOW QUALITY PROTEIN: integrin alpha-11 [K06587]
  ITGB5 (101549452): integrin beta-5 [K06588]
  ITGB6 (101539245): integrin beta-6 [K06589]
  ITGB7 (101548087): integrin beta-7 [K06590]
  ITGB8 (101542925): integrin beta-8 [K06591]
  RB1 (101548470): retinoblastoma-associated protein [K06618]
  CDKN1B (101544887): cyclin-dependent kinase inhibitor 1B [K06624]
  CDKN1A (101543917): cyclin-dependent kinase inhibitor 1 [K06625]
  CCNE2 (101542272): G1/S-specific cyclin-E2 [K06626]
  CCNE1 (101550200): G1/S-specific cyclin-E1 [K06626]
  CCNA1 (101553498): cyclin-A1 [K06627]
  CCNA2 (101556698): cyclin-A2 [K06627]
  ATR (101540452): serine/threonine-protein kinase ATR [K06640; EC 2.7.11.1]
  MDM2 (101546351): E3 ubiquitin-protein ligase Mdm2 isoform X1 [K06643; EC 2.3.2.27]
  101539305: popy Class I histocompatibility antigen, A-1 alpha chain-like [K06751]
  101539702: HLA class I histocompatibility antigen, B-48 alpha chain-like [K06751]
  101541316: HLA class I histocompatibility antigen, B-13 alpha chain-like [K06751]
  101541581: class I histocompatibility antigen, Gogo-B*0103 alpha chain-like [K06751]
  101542112: patr class I histocompatibility antigen, A-108 alpha chain-like [K06751]
  101545992: HLA class I histocompatibility antigen, A-24 alpha chain-like [K06751]
  101546424: HLA class I histocompatibility antigen, Cw-3 alpha chain-like [K06751]
  101546686: HLA class I histocompatibility antigen, B-37 alpha chain-like [K06751]
  101548018: patr class I histocompatibility antigen, A-126 alpha chain-like [K06751]
  101550657: BOLA class I histocompatibility antigen, alpha chain BL3-7-like [K06751]
  101551523: HLA class I histocompatibility antigen, Cw-15 alpha chain-like [K06751]
  101551788: patr class I histocompatibility antigen, A-2 alpha chain-like [K06751]
  101553053: HLA class I histocompatibility antigen, A-30 alpha chain-like [K06751]
  101555446: patr class I histocompatibility antigen, A-2 alpha chain-like [K06751]
  101555963: patr class I histocompatibility antigen, A-108 alpha chain-like [K06751]
  FOXO1 (101557018): forkhead box protein O1 [K07201]
  MTOR (101554656): LOW QUALITY PROTEIN: serine/threonine-protein kinase mTOR [K07203; EC 2.7.11.1]
  EIF4EBP1 (101546455): eukaryotic translation initiation factor 4E-binding protein 1 [K07205]
  TSC1 (101554144): hamartin isoform X1 [K07206]
  TSC2 (101543551): tuberin isoform X1 [K07207]
  RHEB (101549145): GTP-binding protein Rheb [K07208]
  IKBKB (101540472): inhibitor of nuclear factor kappa-B kinase subunit beta [K07209; EC 2.7.11.10]
  IKBKG (101536840): NF-kappa-B essential modulator isoform X1 [K07210]
  IKBKE (101552901): inhibitor of nuclear factor kappa-B kinase subunit epsilon [K07211; EC 2.7.11.10]
  KRAS (101557531): GTPase KRas isoform X1 [K07827]
  NRAS (101559343): GTPase NRas [K07828]
  COL9A1 (101543471): collagen type IX alpha [K08131]
  COL9A2 (101550006): collagen type IX alpha [K08131]
  COL9A3 (101553384): collagen type IX alpha [K08131]
  101541416: casein kinase 1, alpha [K08957; EC 2.7.11.1]
  CSNK1A1 (101543859): casein kinase 1, alpha [K08957; EC 2.7.11.1]
  101552246: casein kinase 1, alpha [K08957; EC 2.7.11.1]
  CREB5 (101554016): cyclic AMP-responsive element-binding protein 5 [K09047]
  CREB3L3 (101538215): cyclic AMP-responsive element-binding protein 3-like protein 3 [K09048]
  CREB3L1 (101542980): cyclic AMP-responsive element-binding protein 3-like protein 1 [K09048]
  CREB3 (101543170): LOW QUALITY PROTEIN: cyclic AMP-responsive element-binding protein 3 [K09048]
  CREB3L4 (101553377): cyclic AMP-responsive element-binding protein 3-like protein 4 [K09048]
  CREB3L2 (101554214): cyclic AMP-responsive element-binding protein 3-like protein 2 [K09048]
  HES7 (101555260): transcription factor HES-7 isoform X1 [K09087]
  HES6 (101558733): transcription cofactor HES-6 [K09087]
  HES3 (101544868): transcription factor HES-3 [K09088]
  HEY2 (101543139): hairy/enhancer-of-split related with YRPW motif protein 2 [K09091]
  HEYL (101551321): hairy/enhancer-of-split related with YRPW motif-like protein [K09091]
  HEY1 (101552428): hairy/enhancer-of-split related with YRPW motif protein 1 isoform X2 [K09091]
  IRF1 (101554222): interferon regulatory factor 1 isoform X1 [K09444]
  CCND2 (101541876): G1/S-specific cyclin-D2 [K10151]
  CCND3 (101541507): G1/S-specific cyclin-D3 [K10152]
  TUBG1 (101555989): tubulin gamma-1 chain [K10389]
  101556259: tubulin gamma-2 chain [K10389]
  UBE3A (101559439): ubiquitin-protein ligase E3A [K10587; EC 2.3.2.26]
  UBR4 (101557131): E3 ubiquitin-protein ligase UBR4 [K10691; EC 2.3.2.27]
  TERT (101541050): telomerase reverse transcriptase [K11126; EC 2.7.7.49]
  JAK1 (101556525): tyrosine-protein kinase JAK1 [K11217; EC 2.7.10.2]
  TYK2 (101550098): non-receptor tyrosine-protein kinase TYK2 [K11219; EC 2.7.10.2]
  STAT1 (101554357): signal transducer and activator of transcription 1-alpha/beta [K11220]
  STAT2 (101550386): signal transducer and activator of transcription 2 [K11221]
  TADA3 (101553629): transcriptional adapter 3 [K11315]
  PPP2R3A (101547290): serine/threonine-protein phosphatase 2A regulatory subunit B'' subunit alpha isoform X1 [K11583]
  PPP2R3C (101556548): serine/threonine-protein phosphatase 2A regulatory subunit B'' subunit gamma isoform X1 [K11583]
  PPP2R5C (101537802): serine/threonine-protein phosphatase 2A 56 kDa regulatory subunit gamma isoform [K11584]
  PPP2R5B (101538936): serine/threonine-protein phosphatase 2A 56 kDa regulatory subunit beta isoform [K11584]
  PPP2R5D (101543373): serine/threonine-protein phosphatase 2A 56 kDa regulatory subunit delta isoform isoform X2 [K11584]
  PPP2R5A (101556089): serine/threonine-protein phosphatase 2A 56 kDa regulatory subunit alpha isoform [K11584]
  PPP2R5E (101559149): serine/threonine-protein phosphatase 2A 56 kDa regulatory subunit epsilon isoform isoform X1 [K11584]
  CHD4 (101543391): chromodomain-helicase-DNA-binding protein 4 [K11643; EC 5.6.2.-]
  PTGS2 (101543763): prostaglandin G/H synthase 2 [K11987; EC 1.14.99.1]
  DLG2 (101545186): discs large protein 2 [K12075]
  101559195: discs large protein 2 [K12075]
  DLG1 (101552433): disks large protein 1 [K12076]
  ISG15 (101549180): ubiquitin-like protein ISG15 [K12159]
  101553986: ubiquitin-like protein ISG15 [K12159]
  NFX1 (101558651): transcriptional repressor NF-X1 [K12236]
  NHERF1 (101546833): sodium/hydrogen exchange regulatory cofactor NHE-RF1 [K13365]
  BCAP31 (101542219): B-cell receptor-associated protein 31 [K14009]
  BAK1 (101538133): bcl-2 homologous antagonist/killer [K14021]
  MX1 (101547648): interferon-induced GTP-binding protein Mx1 [K14754]
  MX2 (101547923): interferon-induced GTP-binding protein Mx2 [K14754]
  SCRIB (101548529): protein scribble [K16175]
  EIF2AK2 (101542873): interferon-induced, double-stranded RNA-activated protein kinase [K16195; EC 2.7.11.1]
  RBL2 (101542541): retinoblastoma-like protein 2 [K16332]
  THBS1 (101549465): thrombospondin-1 [K16857]
  E2F1 (101555654): transcription factor E2F1 [K17454]
  PRKCZ (101557147): protein kinase C zeta type [K18952; EC 2.7.11.13]
  COL2A1 (101538637): collagen type II alpha [K19719]
  NOTCH2 (101554690): neurogenic locus notch homolog protein 2 [K20994]
  NOTCH3 (101544106): neurogenic locus notch homolog protein 3 [K20995]
  NOTCH4 (101551978): neurogenic locus notch homolog protein 4 [K20996]
  DLG3 (101550357): discs large protein 3 [K21098]
